DTTP biosynthesis in Capnocytophaga cynodegmi

Class: Pyrimidine metabolism. Proteins placed by automatic annotation (unreviewed entries).

Member: thymidylate synthase (EC 2.1.1.45). Genes: thyA (CCYN2B_20077, A0A0B7H4S4)
  dUMP + (6R)-5,10-methylene-5,6,7,8-tetrahydrofolate = 7,8-dihydrofolate + dTMP [RHEA:12104]
